# Mismatch repair - Aristaeella hokkaidonensis
KEGG pathway ahc03430
Organism: Aristaeella hokkaidonensis (Prokaryotes > Bacteria > Clostridia > Aristaeella)
Projected from a reference pathway through KEGG orthologs, so not all of it need apply to this organism.
Only part of this genome's gene assignments is listed here.
Class: Genetic Information Processing > Replication and repair

[Genes]
ligA (JYE49_04185): NAD-dependent DNA ligase LigA [K01972; EC 6.5.1.2]
JYE49_02150: DNA polymerase III subunit alpha [K02337; EC 2.7.7.7]
dnaN (JYE49_12420): DNA polymerase III subunit beta [K02338; EC 2.7.7.7]
holA (JYE49_03825): DNA polymerase III subunit delta [K02340; EC 2.7.7.7]
holB (JYE49_04495): DNA polymerase III subunit delta' [K02341; EC 2.7.7.7]
dnaX (JYE49_04290): DNA polymerase III subunit gamma/tau [K02343; EC 2.7.7.7]
JYE49_11670: single-stranded DNA-binding protein [K03111]
mutS (JYE49_04235): DNA mismatch repair protein MutS [K03555]
mutL (JYE49_04240): DNA mismatch repair endonuclease MutL [K03572]
xseA (JYE49_05965): exodeoxyribonuclease VII large subunit [K03601; EC 3.1.11.6]
xseB (JYE49_05960): exodeoxyribonuclease VII small subunit [K03602; EC 3.1.11.6]
JYE49_04180: UvrD-helicase domain-containing protein [K03657; EC 5.6.2.4]
JYE49_06910: UvrD-helicase domain-containing protein [K03657; EC 5.6.2.4]
JYE49_14355: PolC-type DNA polymerase III [K03763; EC 2.7.7.7]
JYE49_07850: DNA mismatch repair protein MutS [K07456]
JYE49_13145: endonuclease MutS2 [K07456]
recJ (JYE49_13105): single-stranded-DNA-specific exonuclease RecJ [K07462; EC 3.1.-.-]
